MapMan bin: Multi-process regulation > phosphatidylinositol and inositol phosphate system > degradation > 5-phosphatase activities
Species: Allium sativum
Database: MapMan bin assignment (PLAZA 5.0)
Identifier: 27.5.2.4
Parent bin: Multi-process regulation > phosphatidylinositol and inositol phosphate system > degradation
Child terms with annotated genes: Multi-process regulation > phosphatidylinositol and inositol phosphate system > degradation > 5-phosphatase activities > type-I inositol-polyphosphate 5-phosphatase (12); Multi-process regulation > phosphatidylinositol and inositol phosphate system > degradation > 5-phosphatase activities > type-II inositol-polyphosphate 5-phosphatase (6); Multi-process regulation > phosphatidylinositol and inositol phosphate system > degradation > 5-phosphatase activities > type-IV inositol-polyphosphate 5-phosphatase (1)

Multi-process regulation > phosphatidylinositol and inositol phosphate system > degradation > 5-phosphatase activities > type-I inositol-polyphosphate 5-phosphatase (12):
- Asa0G03079
- Asa1G01256
- Asa2G00707
- Asa4G04110
- Asa4G05186
- Asa5G00958
- Asa6G04208
- Asa7G07044
- Asa8G00447
- Asa8G02069
- Asa8G02290
- Asa8G06050

Multi-process regulation > phosphatidylinositol and inositol phosphate system > degradation > 5-phosphatase activities > type-II inositol-polyphosphate 5-phosphatase (6):
- Asa5G04568
- Asa1G02160
- Asa1G02155
- Asa1G02157
- Asa7G02715
- Asa1G02156

Multi-process regulation > phosphatidylinositol and inositol phosphate system > degradation > 5-phosphatase activities > type-IV inositol-polyphosphate 5-phosphatase (1):
- Asa5G01373
